Pentose and glucuronate interconversions - Solidesulfovibrio magneticus
KEGG pathway dma00040
Organism: Solidesulfovibrio magneticus (Prokaryotes > Bacteria > Thermodesulfobacteriota > Solidesulfovibrio)
Genes are placed on KEGG's reference pathway by orthology. The organism may not use every step.
Class: Metabolism > Carbohydrate metabolism

[Reactions]
UDP-glucose <=> UDP-glucuronate. UDP-glucose + H2O + 2 NAD+ <=> UDP-glucuronate + 2 NADH + 2 H+ (R00286, EC 1.1.1.22). Catalysed by UDPglucose 6-dehydrogenase: rkpK (DMR_27530).
D-Glucose 1-phosphate => UDP-glucose. UTP + D-Glucose 1-phosphate <=> Diphosphate + UDP-glucose (R00289, EC 2.7.7.9). Catalysed by UTP--glucose-1-phosphate uridylyltransferase: gtaB (DMR_25690).
D-Ribulose 5-phosphate <=> D-Xylulose 5-phosphate (R01529, EC 5.1.3.1). Catalysed by ribulose-phosphate 3-epimerase: rpe (DMR_38890).
